# Nutrient uptake > nitrogen assimilation > nitrate uptake system > nitrate-CPK-NLP signalling network

Organism: Cenchrus purpureus
Source: MapMan bin assignment (PLAZA 5.0)

Nutrient uptake > nitrogen assimilation > nitrate uptake system > nitrate-CPK-NLP signalling network > transcription factor (NLP6/7) (5):
- GWHGAORA005015
- GWHGAORA040587
- GWHGAORA039849
- GWHGAORA004935
- GWHGAORA034359

Identifier: 25.1.2.4
Parent bin: Nutrient uptake > nitrogen assimilation > nitrate uptake system
Child terms with annotated genes: Nutrient uptake > nitrogen assimilation > nitrate uptake system > nitrate-CPK-NLP signalling network > transcription factor (NLP6/7) (5)
